Organism: Dioscorea dumetorum
Source: MapMan bin assignment (PLAZA 5.0)

Subgroup 1 (5):
DDU739G0070, DDU440G0113, DDU782G0015, DDU049G0148, DDU256G0782

Subgroup 2 (3):
DDU088G0105, DDU687G0002, DDU811G0003

MapMan bin: Protein modification > phosphorylation > TKL protein kinase superfamily > RLCK-VIII receptor-like protein kinase families
Identifier: 18.4.1.38
Parent bin: Protein modification > phosphorylation > TKL protein kinase superfamily
Child terms with annotated genes: Protein modification > phosphorylation > TKL protein kinase superfamily > RLCK-VIII receptor-like protein kinase families > receptor-like protein kinase (RLCK-VIII) (5); Protein modification > phosphorylation > TKL protein kinase superfamily > RLCK-VIII receptor-like protein kinase families > receptor-like protein kinase (RLCK-VIII-sis) (3)
